UDP-N-acetyl-alpha-D-glucosamine biosynthesis in Candidatus Methanomassiliicoccus intestinalis Issoire-Mx1

Class: Nucleotide-sugar biosynthesis. Proteins placed by automatic annotation (unreviewed entries).

Sub-pathway: UDP-N-acetyl-alpha-D-glucosamine from N-acetyl-alpha-D-glucosamine 1-phosphate
Step 1 of 1: UDP-N-acetylglucosamine diphosphorylase (EC 2.7.7.23); glucosamine-1-phosphate N-acetyltransferase (EC 2.3.1.157). Genes: MMINT_02670 (R9T591), MMINT_04170 (R9T5H0)
  N-acetyl-alpha-D-glucosamine 1-phosphate + UTP + H(+) = UDP-N-acetyl-alpha-D-glucosamine + diphosphate [RHEA:13509]
  alpha-D-glucosamine 1-phosphate + acetyl-CoA = N-acetyl-alpha-D-glucosamine 1-phosphate + CoA + H(+) [RHEA:13725]
